Glycerophospholipid metabolism - Rickettsia montanensis
KEGG pathway rmo00564
Organism: Rickettsia montanensis (Prokaryotes > Bacteria > Alphaproteobacteria > Rickettsia)
Genes are placed on KEGG's reference pathway by orthology. The organism may not use every step.
Class: Metabolism > Lipid metabolism

[Phosphatidylethanolamine (PE) biosynthesis, PA => PS => PE (module M00093, complete in this genome)]
1) Phosphatidate => CDP-diacylglycerol. CTP + Phosphatidate <=> Diphosphate + CDP-diacylglycerol (R01799, EC 2.7.7.41). Catalysed by phosphatidate cytidylyltransferase: MCI_00060.
2) CDP-diacylglycerol => Phosphatidylserine. CDP-diacylglycerol + L-Serine <=> CMP + Phosphatidylserine (R01800, EC 2.7.8.8). Catalysed by CDP-diacylglycerol---serine O-phosphatidyltransferase: MCI_05825.
3) Phosphatidylserine => Phosphatidylethanolamine. Phosphatidylserine <=> Phosphatidylethanolamine + CO2 (R02055, EC 4.1.1.65). Catalysed by phosphatidylserine decarboxylase: MCI_05820.

[Further reactions]
* Phosphatidylcholine => Phosphatidate. Phosphatidylcholine + H2O <=> Phosphatidate + Choline (R01310, EC 3.1.4.4). Catalysed by phospholipase D: MCI_03585, superfamily.
* sn-Glycerol 3-phosphate <=> Glycerone phosphate. sn-Glycerol 3-phosphate + NAD+ <=> Glycerone phosphate + NADH + H+ (R00842, EC 1.1.1.94). Catalysed by glycerol-3-phosphate dehydrogenase (NAD(P)+): gpsA (MCI_00185).
* 1-Acyl-sn-glycerol 3-phosphate => Phosphatidate. Phosphatidate + CoA <=> 1-Acyl-sn-glycerol 3-phosphate + Acyl-CoA (R02241, EC 2.3.1.51). Catalysed by 1-acyl-sn-glycerol-3-phosphate acyltransferase: MCI_01055.
* sn-Glycerol 3-phosphate <=> Glycerone phosphate. sn-Glycerol 3-phosphate + NADP+ <=> Glycerone phosphate + NADPH + H+ (R00844, EC 1.1.1.94). Catalysed by glycerol-3-phosphate dehydrogenase (NAD(P)+): gpsA.
* Phosphatidylethanolamine => Phosphatidate. Phosphatidylethanolamine + H2O <=> Ethanolamine + Phosphatidate (R02051, EC 3.1.4.4). Catalysed by phospholipase D: MCI_03585, superfamily.
* 2-Acyl-sn-glycero-3-phosphoethanolamine => Phosphatidylethanolamine. Acyl-[acyl-carrier protein] + 2-Acyl-sn-glycero-3-phosphoethanolamine <=> Acyl-carrier protein + Phosphatidylethanolamine (R04864, EC 2.3.1.40). Catalysed by acyl-[acyl-carrier-protein]-phospholipid O-acyltransferase / long-chain-fatty-acid--[acyl-carrier-protein] ligase: MCI_01985.
* CDP-diacylglycerol => Phosphatidylglycerophosphate. CDP-diacylglycerol + sn-Glycerol 3-phosphate <=> CMP + Phosphatidylglycerophosphate (R01801, EC 2.7.8.5). Catalysed by CDP-diacylglycerol---glycerol-3-phosphate 3-phosphatidyltransferase: MCI_04560.
* Phosphatidylglycerophosphate => Phosphatidylglycerol. Phosphatidylglycerophosphate + H2O <=> Phosphatidylglycerol + Orthophosphate (R02029, EC 3.1.3.27). Catalysed by phosphatidylglycerophosphatase A: MCI_03045.

[Other genes on the map]
* [EC:3.1.4.4]

[Modules complete in this genome]
* Phosphatidylethanolamine (PE) biosynthesis, PA => PS => PE (M00093)
